Organism: Solitalea canadensis DSM 3403. Proteins placed by automatic annotation (unreviewed entries).

Other members. Genes: lspA (Solca_3315, H8KWZ3)

Pathway: lipoprotein biosynthesis (signal peptide cleavage) (protein modification) in Solitalea canadensis DSM 3403.
